Organism: Setaria italica
Source: MapMan bin assignment (PLAZA 5.0)

Genes assigned to this bin (2):
- Seita.1G247700
- Seita.7G175400

MapMan bin: Protein modification > cysteine disulfide formation > mitochondrion > disulfide carrier protein (MIA40)
Identifier: 18.12.3.2
Parent bin: Protein modification > cysteine disulfide formation > mitochondrion
